A KEGG organism pathway
Organism: Sulfurospirillum deleyianum (Prokaryotes > Bacteria > Campylobacterota > Sulfurospirillum)
The steps and any description are KEGG's general ones. This genome's genes are matched to them by orthology.

Interactions and regulation (reference wiring, genes placed by orthology):
- Key: -> activation, -| inhibition, => induced expression, =| repressed expression, --- binding, -+- dissociation, ..> indirect effect, -/- lost interaction, ... state change.
- Orthophosphate is linked to Sdel_1874 [phoR] (relation type not given)
- Sdel_1688 [glnD] -> Sdel_0104 [glnB]/Sdel_1494 [glnB]
- Succinate/(S)-Malate/L-Aspartate is linked to Sdel_1921 [dctB] group (Sdel_1921 [dctB], Sdel_1876 [dctB], Sdel_0894 [dctB], Sdel_0449 [dctB], Sdel_0107 [dctB], Sdel_2080 [dctB]) (relation type not given)
- Sdel_0892 [ciaR] => Sdel_0892 [ciaR]
- the complex of Sdel_1989 [cheA]/Sdel_0205 [cheA] + Sdel_0631 [mcp] group (Sdel_0631 [mcp], Sdel_0112 [mcp], Sdel_0262 [mcp], Sdel_0113 [mcp], Sdel_0819 [mcp], Sdel_1073 [mcp], Sdel_1205 [mcp], Sdel_1432 [mcp], Sdel_1434 [mcp], Sdel_1826 [mcp], Sdel_1930 [mcp], Sdel_1860 [mcp], Sdel_2141 [mcp], Sdel_2256 [mcp], Sdel_1931 [mcp], Sdel_1991 [mcp]) + Sdel_1992 [cheW]/Sdel_0206 [cheW] -> Sdel_1993 [cheY]/Sdel_1763 [cheY]/Sdel_1980 [cheY]; Sdel_0836 [cheB]/Sdel_1985 [cheB]; Sdel_0204 [cheV] (phosphorylation)
- Sdel_0836 [cheB]/Sdel_1985 [cheB] -| Sdel_0631 [mcp] group (demethylation)
- Sdel_0835 [cheR]/Sdel_1988 [cheR] -> Sdel_0631 [mcp] group (methylation)

Genes:
- Sdel_1874: ATP-binding region ATPase domain protein [K07636; EC 2.7.13.3]
- Sdel_1859: periplasmic phosphate binding protein [K02040]
- Sdel_1383: protease Do [K04771; EC 3.4.21.107]
- Sdel_2207: flagellin domain protein [K02406]
- Sdel_2229: flagellin domain protein [K02406]
- Sdel_0296: RNA polymerase sigma factor, FliA/WhiG family [K02405]
- Sdel_1168: MotA/TolQ/ExbB proton channel [K02556]
- Sdel_1461: response regulator receiver [K07667]
- Sdel_0003: chromosomal replication initiator protein DnaA [K02313]
- Sdel_0892: response regulator receiver [K14983]
- Sdel_0019: outer membrane porin [K18093; EC 3.4.21.-]
- Sdel_0734: outer membrane porin [K18093; EC 3.4.21.-]
- Sdel_0366: outer membrane porin [K18093; EC 3.4.21.-]
- Sdel_2093: PAS sensor protein [K07675; EC 2.7.13.3]
- Sdel_1631: carbon storage regulator [K03563]
- Sdel_1688: (Protein-PII) uridylyltransferase [K00990; EC 2.7.7.59]
- Sdel_0104: nitrogen regulatory protein P-II [K04751]
- Sdel_1494: nitrogen regulatory protein P-II [K04751]
- Sdel_1661: glutamine synthetase, type I [K01915; EC 6.3.1.2]
- Sdel_1921: PAS sensor protein [K10125; EC 2.7.13.3]
- Sdel_1876: ATP-binding region ATPase domain protein [K10125; EC 2.7.13.3]
- Sdel_0894: ATP-binding region ATPase domain protein [K10125; EC 2.7.13.3]
- Sdel_0449: ATP-binding region ATPase domain protein [K10125; EC 2.7.13.3]
- Sdel_0107: ATP-binding region ATPase domain protein [K10125; EC 2.7.13.3]
- Sdel_2080: ATP-binding region ATPase domain protein [K10125; EC 2.7.13.3]
- Sdel_0555: sodium:dicarboxylate symporter [K11103]
- Sdel_0556: sodium:dicarboxylate symporter [K11103]
- Sdel_1022: RNA polymerase sigma-54 factor, RpoN [K03092]
- Sdel_1104: Ni/Fe-hydrogenase, b-type cytochrome subunit [K03620]
- Sdel_0835: Protein-glutamate O-methyltransferase [K00575; EC 2.1.1.80]
- Sdel_1988: Protein-glutamate O-methyltransferase [K00575; EC 2.1.1.80]
- Sdel_0631: chemotaxis sensory transducer [K03406]
- Sdel_0112: chemotaxis sensory transducer [K03406]
- Sdel_0262: chemotaxis sensory transducer [K03406]
- Sdel_0113: chemotaxis sensory transducer [K03406]
- Sdel_0819: chemotaxis sensory transducer [K03406]
- Sdel_1073: chemotaxis sensory transducer [K03406]
- Sdel_1205: chemotaxis sensory transducer [K03406]
- Sdel_1432: chemotaxis sensory transducer [K03406]
- Sdel_1434: chemotaxis sensory transducer [K03406]
- Sdel_1826: chemotaxis sensory transducer [K03406]
- Sdel_1930: chemotaxis sensory transducer [K03406]
- Sdel_1860: chemotaxis sensory transducer [K03406]
- Sdel_2141: chemotaxis sensory transducer [K03406]
- Sdel_2256: chemotaxis sensory transducer [K03406]
- Sdel_1931: chemotaxis sensory transducer [K03406]
- Sdel_1991: chemotaxis sensory transducer [K03406]
- Sdel_1992: CheW domain protein [K03408]
- Sdel_0206: CheW domain protein [K03408]
- Sdel_1989: ATP-binding region ATPase domain protein [K03407; EC 2.7.13.3]
- Sdel_0205: CheW domain protein [K03407; EC 2.7.13.3]
- Sdel_1993: response regulator receiver [K03413]
- Sdel_1763: response regulator receiver [K03413]
- Sdel_1980: response regulator receiver [K03413]
- Sdel_0836: Protein-glutamate methylesterase [K03412; EC 3.1.1.61, 3.5.1.44]
- Sdel_1985: Protein-glutamate methylesterase [K03412; EC 3.1.1.61, 3.5.1.44]
- Sdel_0204: CheW domain protein [K03415]
- Sdel_0447: TRAP dicarboxylate transporter, DctP subunit [K11688]
- Sdel_0446: Tripartite ATP-independent periplasmic transporter DctQ component [K11689]
- Sdel_0445: TRAP dicarboxylate transporter, DctM subunit [K11690]
- Sdel_0588: ATP-binding region ATPase domain protein [K19691; EC 2.7.13.3]
- Sdel_0390: cyclic nucleotide-binding protein [K10914]
- Sdel_0710: cyclic nucleotide-binding protein [K10914]
- Sdel_0740: ubiquinol-cytochrome c reductase, iron-sulfur subunit [K00411; EC 7.1.1.8]
- Sdel_1831: ubiquinol-cytochrome c reductase, iron-sulfur subunit [K00411; EC 7.1.1.8]
- Sdel_0118: Rieske (2Fe-2S) iron-sulphur domain protein [K00411; EC 7.1.1.8]
- Sdel_0741: Cytochrome b/b6 domain protein [K00412]
- Sdel_1832: Cytochrome b/b6 domain protein [K00412]
- Sdel_0117: Cytochrome b/b6 domain protein [K00412]
- Sdel_0742: cytochrome c subfamily protein [K00413]
- Sdel_1833: cytochrome c subfamily protein [K00413]
- Sdel_1817: cytochrome c class I [K08738]
- Sdel_0739: putative cytochrome c [K08738]
- Sdel_1919: cytochrome c oxidase, cbb3-type, subunit I [K00404; EC 7.1.1.9]
- Sdel_1918: cytochrome c oxidase, cbb3-type, subunit II [K00405]
- Sdel_1917: cytochrome c oxidase, cbb3-type, CcoQ subunit [K00407]
- Sdel_1916: cytochrome c oxidase, Cbb3-type, subunit III [K00406]
- Sdel_1734: cytochrome bd ubiquinol oxidase subunit I [K00425; EC 7.1.1.7]
- Sdel_1735: cytochrome d ubiquinol oxidase, subunit II [K00426; EC 7.1.1.7]
- Sdel_0977: outer membrane efflux protein [K12340]
- Sdel_0617: outer membrane efflux protein [K12340]
- Sdel_0985: outer membrane efflux protein [K12340]
- Sdel_1727: type I secretion outer membrane protein, TolC family [K12340]
- Sdel_1225: FecR protein [K07165]

This pathway is Two-component system - Sulfurospirillum deleyianum.
KEGG pathway sdl02020
Class: Environmental Information Processing > Signal transduction
